KDO(2)-lipid A biosynthesis in Noviherbaspirillum cavernae

Class: Glycolipid biosynthesis. Proteins placed by automatic annotation (unreviewed entries).

Other members. Genes: acpP (D3870_06985, A0A418X017)
